Butanoate metabolism in Microbulbifer donghaiensis CGMCC 1 7063
Subsystem of EMBL GEMs Microbulbifer donghaiensis CGMCC 1 7063, a genome-scale metabolic model of Microbulbifer donghaiensis CGMCC 1 7063. It holds 3 reactions and 3 genes.
The model file names no subsystems; reactions are grouped by the subsystem or pathway that their identifiers have in BiGG, VMH, KEGG or MetaCyc, so a group may be only a fragment of its pathway.

1. Acetoin dehydrogenase, EC 1.1.1.303
   NAD+ + R Acetoin -> H+ + NADH + Diacetyl  (cytosol)
   Genes: WP_073276831.1

2. Acetoin dehydrogenase
   NADP+ + R Acetoin -> H+ + NADPH + Diacetyl  (cytosol)
   Genes: WP_073276831.1

3. HCO3 equilibration reaction, EC 4.2.1.1
   CO2 + H2O <-> H+ + Bicarbonate  (cytosol)
   Genes: WP_073272710.1 or WP_073275513.1 (can also be spontaneous)